Naphthalene degradation - Ignisphaera aggregans
KEGG pathway iag00626
Organism: Ignisphaera aggregans (Prokaryotes > Archaea > Thermoproteota > Ignisphaera)
Projected from a reference pathway through KEGG orthologs, so not all of it need apply to this organism.
Class: Metabolism > Xenobiotics biodegradation and metabolism

## Reactions
- 1-Hydroxymethylnaphthalene => 1-Naphthaldehyde. 1-Hydroxymethylnaphthalene + NAD+ <=> 1-Naphthaldehyde + NADH + H+ (R06917, EC 1.1.1.1). Catalysed by alcohol dehydrogenase, propanol-preferring: Igag_1026.
- (2-Naphthyl)methanol => 2-Naphthaldehyde. (2-Naphthyl)methanol + NAD+ <=> 2-Naphthaldehyde + NADH + H+ (R06927, EC 1.1.1.1). Catalysed by alcohol dehydrogenase, propanol-preferring: Igag_1026.
